Organism: Methanobrevibacter olleyae. Proteins placed by automatic annotation (unreviewed entries).

Sub-pathway: dUMP from dCTP
Step 1 of 1: dCTP deaminase (dUMP-forming) (EC 3.5.4.30). Genes: dcd (YLM1_0291, A0A126QXT5)
  dCTP + 2 H2O = dUMP + NH4(+) + diphosphate [RHEA:19205]

Pathway: dUMP biosynthesis (pyrimidine metabolism) in Methanobrevibacter olleyae.
